Sphingolipid metabolism - Streptococcus ruminicola
KEGG pathway srum00600
Organism: Streptococcus ruminicola (Prokaryotes > Bacteria > Bacilli > Streptococcus)
Genes are placed on KEGG's reference pathway by orthology. The organism may not use every step.
Class: Metabolism > Lipid metabolism

Reactions:
- Digalactosylceramide => Galactosylceramide. Digalactosylceramide + H2O <=> Galactosylceramide + D-Galactose (R04019, EC 3.2.1.22). Catalysed by alpha-galactosidase: GPZ88_05500.
- alpha-D-Galactosyl-(1->4)-beta-D-galactosyl-(1->4)-beta-D-glucosyl-(1<->1)-ceramide => Lactosylceramide. alpha-D-Galactosyl-(1->4)-beta-D-galactosyl-(1->4)-beta-D-glucosyl-(1<->1)-ceramide + H2O <=> D-Galactose + Lactosylceramide (R03618, EC 3.2.1.22). Catalysed by alpha-galactosidase: GPZ88_05500.
